Taf11l1
Organism: Rattus norvegicus (translated from human by orthology)
Evidence: text mining, prediction, high-throughput screens or automatic expansion of pathway diagrams; not curated as such by hand
Identifier: A0A8I6AFP5

Text-mined or predicted regulation:
1. Foxo1 (Forkhead box protein O1) induces transcription of Taf11l1 [TFactS, DoRothEA confidence D; PMID 18301748]
2. Tbp induces transcription of Taf11l1 [ExTRI; PMID 9108034]
3. Transcription factors without a cited paper, each regulates transcription of Taf11l1: E2f2 [RegNetwork, TRED, DoRothEA confidence D]; Ets1, Gata3 [PAZAR, DoRothEA confidence D]; Jund [ENCODE-proximal]